Fatty acid biosynthesis in Altericroceibacterium endophyticum

Class: Lipid metabolism. Proteins placed by automatic annotation (unreviewed entries).

Member: enoyl-[acyl-carrier-protein] reductase (NADH) (EC 1.3.1.9). Genes: fabI (GRI91_08035, A0A6I4T6F2)
  a 2,3-saturated acyl-[ACP] + NAD(+) = a (2E)-enoyl-[ACP] + NADH + H(+) [RHEA:10240]
Member: beta-ketoacyl-[acyl-carrier-protein] synthase III (EC 2.3.1.180). Genes: fabH (GRI91_00675, A0A6I4T402)
  malonyl-[ACP] + acetyl-CoA + H(+) = 3-oxobutanoyl-[ACP] + CO2 + CoA [RHEA:12080]
Member: 3-oxoacyl-[acyl-carrier-protein] reductase (EC 1.1.1.100). Genes: fabG (GRI91_02970, A0A6I4T3I8)
  a (3R)-hydroxyacyl-[ACP] + NADP(+) = a 3-oxoacyl-[ACP] + NADPH + H(+) [RHEA:17397]
Member: beta-ketoacyl-[acyl-carrier-protein] synthase I (EC 2.3.1.41); beta-ketoacyl-[acyl-carrier-protein] synthase II (EC 2.3.1.179). Genes: fabF (GRI91_03850, A0A6I4T140)
  a fatty acyl-[ACP] + malonyl-[ACP] + H(+) = a 3-oxoacyl-[ACP] + holo-[ACP] + CO2 [RHEA:22836]
  (9Z)-hexadecenoyl-[ACP] + malonyl-[ACP] + H(+) = 3-oxo-(11Z)-octadecenoyl-[ACP] + holo-[ACP] + CO2 [RHEA:55040]
Other members. Genes: accB (GRI91_00800, A0A6I4T011), GRI91_03515 (A0A6I4T1R9), acpP (GRI91_03855, A0A6I4T592), GRI91_12890 (A0A6I4T6U3)
